FAD biosynthesis in Pseudoroseicyclus tamaricis

Class: Cofactor biosynthesis. Proteins placed by automatic annotation (unreviewed entries).

Sub-pathway: FAD from FMN
Step 1 of 1: FAD synthase (EC 2.7.7.2); riboflavin kinase (EC 2.7.1.26). Genes: GZA08_02970 (A0A6B2JFT6)
  FMN + ATP + H(+) = FAD + diphosphate [RHEA:17237]
  riboflavin + ATP = FMN + ADP + H(+) [RHEA:14357]
